Glycogen biosynthesis in Oricola cellulosilytica

Class: Glycan biosynthesis. Proteins placed by automatic annotation (unreviewed entries).

Member: glucose-1-phosphate adenylyltransferase (EC 2.7.7.27). Genes: glgC (E0D97_02215, A0A4R0PEM8)
  alpha-D-glucose 1-phosphate + ATP + H(+) = ADP-alpha-D-glucose + diphosphate [RHEA:12120]
Member: starch synthase (EC 2.4.1.21). Genes: glgA (E0D97_02220, A0A4R0PGU2)
  [(1->4)-alpha-D-glucosyl](n) + ADP-alpha-D-glucose = [(1->4)-alpha-D-glucosyl](n+1) + ADP + H(+) [RHEA:18189]
Other members. Genes: glgB (E0D97_02210, A0A4R0PJH6)
